AMP biosynthesis via de novo pathway in Berryella wangjianweii

Class: Purine metabolism. Proteins placed by automatic annotation (unreviewed entries).

Sub-pathway: AMP from IMP
Step 1 of 2: adenylosuccinate synthase (EC 6.3.4.4). Genes: purA (HLV38_05200, A0A6M8J858)
  IMP + L-aspartate + GTP = N(6)-(1,2-dicarboxyethyl)-AMP + GDP + phosphate + 2 H(+) [RHEA:15753]
Step 2 of 2: adenylosuccinate lyase (EC 4.3.2.2). Genes: HLV38_06240 (A0A6M8J198)
  (2S)-2-[5-amino-1-(5-phospho-beta-D-ribosyl)imidazole-4-carboxamido]succinate = 5-amino-1-(5-phospho-beta-D-ribosyl)imidazole-4-carboxamide + fumarate [RHEA:23920]
  N(6)-(1,2-dicarboxyethyl)-AMP = fumarate + AMP [RHEA:16853]
